EMBL GEMs Pediococcus damnosus TMW 2 1535: Cell Envelope Biosynthesis
Organism: Pediococcus damnosus TMW 2 1535
110 reactions and 31 genes.
The model file names no subsystems; reactions are grouped by the subsystem or pathway that their identifiers have in BiGG, VMH, KEGG or MetaCyc, so a group may be only a fragment of its pathway.

1. 3-oxoacyl-[acyl-carrier-protein] reductase (n-C4:0), EC 1.1.1.100
   Acetoacetyl-ACP + H+ + NADPH <=> (3R)-3-Hydroxyacyl-[acyl-carrier protein] + NADP+  (cytosol)
   Genes: ymfI or ADU73_RS00120 or ADU73_RS01860 or WP_056973854.1

2. 3-hydroxyacyl-[acyl-carrier-protein] dehydratase (n-C4:0), EC 4.2.1.58
   (3R)-3-Hydroxyacyl-[acyl-carrier protein] => But-2-enoyl-[acyl-carrier protein] + H2O  (cytosol)
   Genes: WP_056973862.1

3. Enoyl-[acyl-carrier-protein] reductase (NADH) (n-C4:0), EC 2.3.1.-
   But-2-enoyl-[acyl-carrier protein] + H+ + NADH => Butyryl-ACP (n-C4:0ACP) + NAD+  (cytosol)
   Genes: WP_056973839.1

4. 3-oxoacyl-[acyl-carrier-protein] synthase (n-C6:0), EC 2.3.1.86
   Butyryl-ACP (n-C4:0ACP) + H+ + Malonyl-[acyl-carrier protein] => 3-Oxohexanoyl-[acyl-carrier protein] + Acyl carrier protein + CO2  (cytosol)
   Genes: WP_062916899.1 or WP_080945558.1

5. 3-oxoacyl-[acyl-carrier-protein] reductase (n-C6:0), EC 2.3.1.86
   3-Oxohexanoyl-[acyl-carrier protein] + H+ + NADPH <=> (R)-3-Hydroxyhexanoyl-[acyl-carrier protein] + NADP+  (cytosol)
   Genes: ymfI or ADU73_RS00120 or ADU73_RS01860 or WP_056973854.1

6. 3-hydroxyacyl-[acyl-carrier-protein] dehydratase (n-C6:0), EC 4.2.1.59
   (R)-3-Hydroxyhexanoyl-[acyl-carrier protein] => H2O + Trans-Hex-2-enoyl-[acyl-carrier protein]  (cytosol)
   Genes: WP_056973862.1

7. Enoyl-[acyl-carrier-protein] reductase (NADH) (n-C6:0), EC 2.3.1.-
   H+ + NADH + Trans-Hex-2-enoyl-[acyl-carrier protein] => Hexanoyl-ACP (n-C6:0ACP) + NAD+  (cytosol)
   Genes: WP_056973839.1

8. 3-oxoacyl-[acyl-carrier-protein] synthase (n-C8:0), EC 2.3.1.86
   H+ + Hexanoyl-ACP (n-C6:0ACP) + Malonyl-[acyl-carrier protein] => 3-Oxooctanoyl-[acyl-carrier protein] + Acyl carrier protein + CO2  (cytosol)
   Genes: WP_062916899.1 or WP_080945558.1

9. 3-oxoacyl-[acyl-carrier-protein] reductase (n-C8:0), EC 2.3.1.86
   3-Oxooctanoyl-[acyl-carrier protein] + H+ + NADPH <=> (R)-3-Hydroxyoctanoyl-[acyl-carrier protein] + NADP+  (cytosol)
   Genes: ymfI or ADU73_RS00120 or ADU73_RS01860 or WP_056973854.1

10. 3-hydroxyacyl-[acyl-carrier-protein] dehydratase (n-C8:0), EC 4.2.1.59
   (R)-3-Hydroxyoctanoyl-[acyl-carrier protein] => H2O + Trans-Oct-2-enoyl-[acyl-carrier protein]  (cytosol)
   Genes: WP_056973862.1

11. Enoyl-[acyl-carrier-protein] reductase (NADH) (n-C8:0), EC 2.3.1.-
   H+ + NADH + Trans-Oct-2-enoyl-[acyl-carrier protein] => NAD+ + Octanoyl-ACP (n-C8:0ACP)  (cytosol)
   Genes: WP_056973839.1

12. 3-oxoacyl-[acyl-carrier-protein] synthase (n-C10:0), EC 2.3.1.86
   H+ + Malonyl-[acyl-carrier protein] + Octanoyl-ACP (n-C8:0ACP) => 3-Oxodecanoyl-[acyl-carrier protein] + Acyl carrier protein + CO2  (cytosol)
   Genes: WP_062916899.1 or WP_080945558.1

13. 3-oxoacyl-[acyl-carrier-protein] reductase (n-C10:0), EC 2.3.1.86
   3-Oxodecanoyl-[acyl-carrier protein] + H+ + NADPH <=> (R)-3-Hydroxydecanoyl-[acyl-carrier protein] + NADP+  (cytosol)
   Genes: ymfI or ADU73_RS00120 or ADU73_RS01860 or WP_056973854.1

14. 3-hydroxyacyl-[acyl-carrier-protein] dehydratase (n-C10:0), EC 4.2.1.59
   (R)-3-Hydroxydecanoyl-[acyl-carrier protein] => H2O + Trans-Dec-2-enoyl-[acyl-carrier protein]  (cytosol)
   Genes: WP_056973862.1

15. Enoyl-[acyl-carrier-protein] reductase (NADH) (n-C10:0), EC 2.3.1.-
   H+ + NADH + Trans-Dec-2-enoyl-[acyl-carrier protein] => Decanoyl-ACP (n-C10:0ACP) + NAD+  (cytosol)
   Genes: WP_056973839.1

16. 3-oxoacyl-[acyl-carrier-protein] synthase (n-C12:0), EC 2.3.1.86
   Decanoyl-ACP (n-C10:0ACP) + H+ + Malonyl-[acyl-carrier protein] => 3-Oxododecanoyl-[acyl-carrier protein] + Acyl carrier protein + CO2  (cytosol)
   Genes: WP_062916899.1 or WP_080945558.1

17. 3-oxoacyl-[acyl-carrier-protein] reductase (n-C12:0), EC 2.3.1.86
   3-Oxododecanoyl-[acyl-carrier protein] + H+ + NADPH <=> (R)-3-Hydroxydodecanoyl-[acyl-carrier protein] + NADP+  (cytosol)
   Genes: ymfI or ADU73_RS00120 or ADU73_RS01860 or WP_056973854.1

18. 3-hydroxyacyl-[acyl-carrier-protein] dehydratase (n-C12:0), EC 4.2.1.59
   (R)-3-Hydroxydodecanoyl-[acyl-carrier protein] => H2O + Trans-Dodec-2-enoyl-[acyl-carrier protein]  (cytosol)
   Genes: WP_056973862.1

19. Enoyl-[acyl-carrier-protein] reductase (NADH) (n-C12:0), EC 2.3.1.-
   H+ + NADH + Trans-Dodec-2-enoyl-[acyl-carrier protein] => Dodecanoyl-ACP (n-C12:0ACP) + NAD+  (cytosol)
   Genes: WP_056973839.1

20. 3-oxoacyl-[acyl-carrier-protein] synthase (n-C14:0), EC 2.3.1.86
   Dodecanoyl-ACP (n-C12:0ACP) + H+ + Malonyl-[acyl-carrier protein] => 3-Oxotetradecanoyl-[acyl-carrier protein] + Acyl carrier protein + CO2  (cytosol)
   Genes: WP_062916899.1 or WP_080945558.1

21. 3-oxoacyl-[acyl-carrier-protein] reductase (n-C14:0), EC 2.3.1.86
   3-Oxotetradecanoyl-[acyl-carrier protein] + H+ + NADPH <=> (R)-3-Hydroxytetradecanoyl-[acyl-carrier protein] + NADP+  (cytosol)
   Genes: ymfI or ADU73_RS00120 or ADU73_RS01860 or WP_056973854.1

22. 3-hydroxyacyl-[acyl-carrier-protein] dehydratase (n-C14:0), EC 4.2.1.59
   (R)-3-Hydroxytetradecanoyl-[acyl-carrier protein] => H2O + Trans-Tetradec-2-enoyl-[acyl-carrier protein]  (cytosol)
   Genes: WP_056973862.1

23. Enoyl-[acyl-carrier-protein] reductase (NADH) (n-C14:0), EC 2.3.1.-
   H+ + NADH + Trans-Tetradec-2-enoyl-[acyl-carrier protein] => Myristoyl-ACP (n-C14:0ACP) + NAD+  (cytosol)
   Genes: WP_056973839.1

24. 3-oxoacyl-[acyl-carrier-protein] synthase (n-C16:0), EC 2.3.1.86
   H+ + Malonyl-[acyl-carrier protein] + Myristoyl-ACP (n-C14:0ACP) => 3-Oxohexadecanoyl-[acyl-carrier protein] + Acyl carrier protein + CO2  (cytosol)
   Genes: WP_062916899.1 or WP_080945558.1

25. 3-oxoacyl-[acyl-carrier-protein] reductase (n-C16:0), EC 2.3.1.86
   3-Oxohexadecanoyl-[acyl-carrier protein] + H+ + NADPH <=> R-3-hydroxypalmitoyl-[acyl-carrier protein] + NADP+  (cytosol)
   Genes: ymfI or ADU73_RS00120 or ADU73_RS01860 or WP_056973854.1

26. 3-hydroxyacyl-[acyl-carrier-protein] dehydratase (n-C16:0), EC 4.2.1.59
   R-3-hydroxypalmitoyl-[acyl-carrier protein] => H2O + Trans-Hexadec-2-enoyl-[acyl-carrier protein]  (cytosol)
   Genes: WP_056973862.1

27. Enoyl-[acyl-carrier-protein] reductase (NADH) (n-C16:0), EC 1.3.1.9
   H+ + NADH + Trans-Hexadec-2-enoyl-[acyl-carrier protein] => NAD+ + Palmitoyl-ACP (n-C16:0ACP)  (cytosol)
   Genes: WP_056973839.1

28. 3-oxoacyl-[acyl-carrier-protein] synthase (n-C18:0), EC 2.3.1.41
   H+ + Malonyl-[acyl-carrier protein] + Palmitoyl-ACP (n-C16:0ACP) => 3-Oxooctadecanoyl-[acyl-carrier protein] + Acyl carrier protein + CO2  (cytosol)
   Genes: WP_062916899.1 or WP_080945558.1

29. 3-oxoacyl-[acyl-carrier-protein] reductase (n-C18:0), EC 1.1.1.100
   3-Oxooctadecanoyl-[acyl-carrier protein] + H+ + NADPH <=> (R)-3-Hydroxyoctadecanoyl-[acyl-carrier protein] + NADP+  (cytosol)
   Genes: ymfI or ADU73_RS00120 or ADU73_RS01860 or WP_056973854.1

30. 3-hydroxyacyl-[acyl-carrier-protein] dehydratase (n-C18:0), EC 4.2.1.61
   (R)-3-Hydroxyoctadecanoyl-[acyl-carrier protein] => H2O + Trans-octadec-2-enoyl-[acyl-carrier protein]  (cytosol)
   Genes: WP_056973862.1

31. Enoyl-[acyl-carrier-protein] reductase (NADH) (n-C18:0), EC 1.3.1.9
   H+ + NADH + Trans-octadec-2-enoyl-[acyl-carrier protein] => NAD+ + Octadecanoyl-ACP (n-C18:0ACP)  (cytosol)
   Genes: WP_056973839.1

32. Enoyl-[acyl-carrier-protein] reductase (NADPH) (n-C18:0), EC 1.3.1.10
   H+ + NADPH + Trans-octadec-2-enoyl-[acyl-carrier protein] => NADP+ + Octadecanoyl-ACP (n-C18:0ACP)  (cytosol)
   Genes: WP_056973839.1

33. Acyl-[acyl-carrier-protein] synthetase (n-C14:0), EC 6.2.1.20
   Acyl carrier protein + ATP + Tetradecanoate (n-C14:0) => AMP + Myristoyl-ACP (n-C14:0ACP) + Diphosphate  (cytosol)

34. Acyl-[acyl-carrier-protein] synthetase  (n-C14:1), EC 6.2.1.20
   Acyl carrier protein + ATP + Tetradecenoate (n-C14:1) => AMP + Diphosphate + Cis-tetradec-7-enoyl-[acyl-carrier protein] (n-C14:1)  (cytosol)

35. 3-oxoacyl-[acyl-carrier-protein] synthase (n-C16:1), EC 2.3.1.41
   H+ + Malonyl-[acyl-carrier protein] + Cis-tetradec-7-enoyl-[acyl-carrier protein] (n-C14:1) => 3-oxo-cis-palm-9-eoyl-[acyl-carrier protein] + Acyl carrier protein + CO2  (cytosol)
   Genes: WP_062916899.1 or WP_080945558.1

36. 3-oxoacyl-[acyl-carrier-protein] reductase (n-C16:1), EC 1.1.1.100
   3-oxo-cis-palm-9-eoyl-[acyl-carrier protein] + H+ + NADPH => (R)-3-hydroxy-cis-palm-9-eoyl-[acyl-carrier protein] + NADP+  (cytosol)
   Genes: ymfI or ADU73_RS00120 or ADU73_RS01860 or WP_056973854.1

37. 3-hydroxyacyl-[acyl-carrier-protein] dehydratase (n-C16:1), EC 4.2.1.61
   (R)-3-hydroxy-cis-palm-9-eoyl-[acyl-carrier protein] => H2O + Trans-3-cis-9-palmitoleoyl-[acyl-carrier protein]  (cytosol)
   Genes: WP_056973862.1

38. Enoyl-[acyl-carrier-protein] reductase (NADH) (n-C16:1), EC 1.3.1.9
   H+ + NADH + Trans-3-cis-9-palmitoleoyl-[acyl-carrier protein] => Cis-hexadec-9-enoyl-[acyl-carrier protein] (n-C16:1) + NAD+  (cytosol)
   Genes: WP_056973839.1

39. 3-oxoacyl-[acyl-carrier-protein] synthase (n-C18:1), EC 2.3.1.179
   H+ + Cis-hexadec-9-enoyl-[acyl-carrier protein] (n-C16:1) + Malonyl-[acyl-carrier protein] => 3-oxo-cis-vacc-11-enoyl-[acyl-carrier protein] + Acyl carrier protein + CO2  (cytosol)
   Genes: WP_062916899.1 or WP_080945558.1

40. 3-oxoacyl-[acyl-carrier-protein] reductase (n-C18:1), EC 1.1.1.100
   3-oxo-cis-vacc-11-enoyl-[acyl-carrier protein] + H+ + NADPH => (R)-3-hydroxy-cis-vacc-11-enoyl-[acyl-carrier protein] + NADP+  (cytosol)
   Genes: ymfI or ADU73_RS00120 or ADU73_RS01860 or WP_056973854.1

41. 3-hydroxyacyl-[acyl-carrier-protein] dehydratase (n-C18:1), EC 4.2.1.61
   (R)-3-hydroxy-cis-vacc-11-enoyl-[acyl-carrier protein] => H2O + Trans-3-cis-11-vacceoyl-[acyl-carrier protein]  (cytosol)
   Genes: WP_056973862.1

42. Enoyl-[acyl-carrier-protein] reductase (NADH) (n-C18:1), EC 1.3.1.9
   H+ + NADH + Trans-3-cis-11-vacceoyl-[acyl-carrier protein] => NAD+ + Cis-octadec-11-enoyl-[acyl-carrier protein] (n-C18:1)  (cytosol)
   Genes: WP_056973839.1

43. Enoyl-[acyl-carrier-protein] reductase (NADPH) (n-C18:1), EC 1.3.1.10
   H+ + NADPH + Trans-3-cis-11-vacceoyl-[acyl-carrier protein] => NADP+ + Cis-octadec-11-enoyl-[acyl-carrier protein] (n-C18:1)  (cytosol)
   Genes: WP_056973839.1

44. Acyl-[acyl-carrier-protein] synthetase  (n-C16:0), EC 6.2.1.20
   Acyl carrier protein + ATP + Hexadecanoate (n-C16:0) => AMP + Palmitoyl-ACP (n-C16:0ACP) + Diphosphate  (cytosol)

45. Acyl-[acyl-carrier-protein] synthetase  (n-C16:1)
   Acyl carrier protein + ATP + Hexadecenoate (n-C16:1) => AMP + Cis-hexadec-9-enoyl-[acyl-carrier protein] (n-C16:1) + Diphosphate  (cytosol)

46. Acyl-[acyl-carrier-protein] synthetase  (n-C18:1)
   Acyl carrier protein + ATP + Octadecenoate (n-C18:1) => AMP + Cis-octadec-11-enoyl-[acyl-carrier protein] (n-C18:1) + Diphosphate  (cytosol)

47. Acyl-[acyl-carrier-protein] synthetase  (n-C18:0), EC 6.2.1.20
   Acyl carrier protein + ATP + Octadecanoate (n-C18:0) => AMP + Octadecanoyl-ACP (n-C18:0ACP) + Diphosphate  (cytosol)

48. Acyl-[acyl-carrier-protein] synthetase  (n-C12:0), EC 6.2.1.
   Acyl carrier protein + ATP + Dodecanoate (n-C12:0) => AMP + Dodecanoyl-ACP (n-C12:0ACP) + Diphosphate  (cytosol)

49. Enoyl-[acyl-carrier-protein] reductase (NADPH) (n-C16:1), EC 1.3.1.10
   H+ + NADPH + Trans-3-cis-9-palmitoleoyl-[acyl-carrier protein] => Cis-hexadec-9-enoyl-[acyl-carrier protein] (n-C16:1) + NADP+  (cytosol)
   Genes: WP_056973839.1

50. Enoyl-[acyl-carrier-protein] reductase (NADPH) (n-C16:0), EC 1.3.1.10
   H+ + NADPH + Trans-Hexadec-2-enoyl-[acyl-carrier protein] => NADP+ + Palmitoyl-ACP (n-C16:0ACP)  (cytosol)
   Genes: WP_056973839.1

51. Enoyl-[acyl-carrier-protein] reductase (NADPH) (n-C14:0), EC 2.3.1.86
   H+ + NADPH + Trans-Tetradec-2-enoyl-[acyl-carrier protein] => Myristoyl-ACP (n-C14:0ACP) + NADP+  (cytosol)
   Genes: WP_056973839.1

52. Enoyl-[acyl-carrier-protein] reductase (NADPH) (n-C12:0), EC 2.3.1.86
   H+ + NADPH + Trans-Dodec-2-enoyl-[acyl-carrier protein] => Dodecanoyl-ACP (n-C12:0ACP) + NADP+  (cytosol)
   Genes: WP_056973839.1

53. Enoyl-[acyl-carrier-protein] reductase (NADPH) (n-C10:0), EC 2.3.1.86
   H+ + NADPH + Trans-Dec-2-enoyl-[acyl-carrier protein] => Decanoyl-ACP (n-C10:0ACP) + NADP+  (cytosol)
   Genes: WP_056973839.1

54. Trans-2-decenoyl-ACP isomerase
   Trans-Dec-2-enoyl-[acyl-carrier protein] <=> Cis-dec-3-enoyl-[acyl-carrier protein] (n-C10:1)  (cytosol)

55. 3-oxoacyl-[acyl-carrier-protein] synthase (n-C12:1), EC 2.3.1.41
   Cis-dec-3-enoyl-[acyl-carrier protein] (n-C10:1) + H+ + Malonyl-[acyl-carrier protein] => 3-oxo-cis-dodec-5-enoyl-[acyl-carrier protein] + Acyl carrier protein + CO2  (cytosol)
   Genes: WP_062916899.1 or WP_080945558.1

56. 3-oxoacyl-[acyl-carrier-protein] reductase (n-C12:1), EC 1.1.1.100
   3-oxo-cis-dodec-5-enoyl-[acyl-carrier protein] + H+ + NADPH => (R)-3-hydroxy-cis-dodec-5-enoyl-[acyl-carrier protein] + NADP+  (cytosol)
   Genes: ymfI or ADU73_RS00120 or ADU73_RS01860 or WP_056973854.1

57. 3-hydroxyacyl-[acyl-carrier-protein] dehydratase (n-C12:1), EC 4.2.1.61
   (R)-3-hydroxy-cis-dodec-5-enoyl-[acyl-carrier protein] => H2O + Trans-3-cis-5-dodecenoyl-[acyl-carrier protein]  (cytosol)
   Genes: WP_056973862.1

58. Enoyl-[acyl-carrier-protein] reductase (NADH) (n-C12:1), EC 1.3.1.9
   H+ + NADH + Trans-3-cis-5-dodecenoyl-[acyl-carrier protein] => Cis-dodec-5-enoyl-[acyl-carrier protein] (n-C12:1) + NAD+  (cytosol)
   Genes: WP_056973839.1

59. 3-oxoacyl-[acyl-carrier-protein] synthase (n-C14:1), EC 2.3.1.41
   Cis-dodec-5-enoyl-[acyl-carrier protein] (n-C12:1) + H+ + Malonyl-[acyl-carrier protein] => 3-oxo-cis-myristol-7-eoyl-[acyl-carrier protein] + Acyl carrier protein + CO2  (cytosol)
   Genes: WP_062916899.1 or WP_080945558.1

60. 3-oxoacyl-[acyl-carrier-protein] reductase (n-C14:1), EC 1.1.1.100
   3-oxo-cis-myristol-7-eoyl-[acyl-carrier protein] + H+ + NADPH => (R)-3-hydroxy-cis-myristol-7-eoyl-[acyl-carrier protein] + NADP+  (cytosol)
   Genes: ymfI or ADU73_RS00120 or ADU73_RS01860 or WP_056973854.1

61. 3-hydroxyacyl-[acyl-carrier-protein] dehydratase (n-C14:1), EC 4.2.1.61
   (R)-3-hydroxy-cis-myristol-7-eoyl-[acyl-carrier protein] => H2O + Trans-3-cis-7-myristoleoyl-[acyl-carrier protein]  (cytosol)
   Genes: WP_056973862.1

62. Enoyl-[acyl-carrier-protein] reductase (NADH) (n-C14:1), EC 1.3.1.9
   H+ + NADH + Trans-3-cis-7-myristoleoyl-[acyl-carrier protein] => NAD+ + Cis-tetradec-7-enoyl-[acyl-carrier protein] (n-C14:1)  (cytosol)
   Genes: WP_056973839.1

63. Enoyl-[acyl-carrier-protein] reductase (NADPH) (n-C14:1), EC 1.3.1.10
   H+ + NADPH + Trans-3-cis-7-myristoleoyl-[acyl-carrier protein] => NADP+ + Cis-tetradec-7-enoyl-[acyl-carrier protein] (n-C14:1)  (cytosol)
   Genes: WP_056973839.1

64. Enoyl-[acyl-carrier-protein] reductase (NADPH) (n-C12:1), EC 1.3.1.10
   H+ + NADPH + Trans-3-cis-5-dodecenoyl-[acyl-carrier protein] => Cis-dodec-5-enoyl-[acyl-carrier protein] (n-C12:1) + NADP+  (cytosol)
   Genes: WP_056973839.1

65. Enoyl-[acyl-carrier-protein] reductase (NADPH) (n-C8:0), EC 2.3.1.86
   H+ + NADPH + Trans-Oct-2-enoyl-[acyl-carrier protein] => NADP+ + Octanoyl-ACP (n-C8:0ACP)  (cytosol)
   Genes: WP_056973839.1

66. Enoyl-[acyl-carrier-protein] reductase (NADPH) (n-C6:0), EC 2.3.1.86
   H+ + NADPH + Trans-Hex-2-enoyl-[acyl-carrier protein] => Hexanoyl-ACP (n-C6:0ACP) + NADP+  (cytosol)
   Genes: WP_056973839.1

67. Enoyl-[acyl-carrier-protein] reductase (NADPH) (n-C4:0), EC 2.3.1.86
   But-2-enoyl-[acyl-carrier protein] + H+ + NADPH => Butyryl-ACP (n-C4:0ACP) + NADP+  (cytosol)
   Genes: WP_056973839.1

68. D-alanine-D-alanine ligase (reversible), EC 6.3.2.4
   2 D-Alanine + ATP <=> ADP + D-Alanyl-D-alanine + H+ + Phosphate  (cytosol)
   Genes: ADU73_RS02995

69. UDP-N-acetylmuramoyl-L-alanyl-D-glutamyl-meso-2,6-diaminopimeloyl-D-alanyl-D-alanine synthetase, EC 6.3.2.10
   D-Alanyl-D-alanine + ATP + UDP-N-acetylmuramoyl-L-alanyl-D-gamma-glutamyl-meso-2,6-diaminopimelate => ADP + H+ + Phosphate + UDP-N-acetylmuramoyl-L-alanyl-D-glutamyl-meso-2,6-diaminopimeloyl-D-alanyl-D-alanine  (cytosol)
   Genes: ADU73_RS06660

70. Phospho-N-acetylmuramoyl-pentapeptide-transferase (meso-2,6-diaminopimelate), EC 2.7.8.13
   Undecaprenyl phosphate + UDP-N-acetylmuramoyl-L-alanyl-D-glutamyl-meso-2,6-diaminopimeloyl-D-alanyl-D-alanine => Undecaprenyl-diphospho-N-acetylmuramoyl-L-alanyl-D-glutamyl-meso-2,6-diaminopimeloyl-D-alanyl-D-alanine + UMP  (cytosol)
   Genes: WP_056986049.1

71. UDP-N-acetylglucosamine-N-acetylmuramyl-(pentapeptide)pyrophosphoryl-undecaprenol N-acetylglucosamine transferase, EC 2.4.1.227
   UDP-N-acetyl-D-glucosamine + Undecaprenyl-diphospho-N-acetylmuramoyl-L-alanyl-D-glutamyl-meso-2,6-diaminopimeloyl-D-alanyl-D-alanine => H+ + Undecaprenyl-diphospho-N-acetylmuramoyl-(N-acetylglucosamine)-L-ala-D-glu-meso-2,6-diaminopimeloyl-D-ala-D-ala + UDP  (cytosol)
   Genes: WP_046871814.1

72. Fatty-acid-CoA ligase (tetradecenoate transport via vectoral Co-A coupling)
   ATP [cytosol] + CoA [cytosol] + H+ [periplasm] + Tetradecenoate (n-C14:1) [periplasm] => AMP [cytosol] + H+ [cytosol] + Diphosphate [cytosol] + Tetradecenoyl-CoA (n-C14:1CoA) [cytosol]

73. Fatty-acid-CoA thioesterase (tetradecenoate)
   H2O + Tetradecenoyl-CoA (n-C14:1CoA) => CoA + H+ + Tetradecenoate (n-C14:1)  (cytosol)

74. Fatty-acid-CoA ligase (hexadecanoate transport via vectoral Co-A coupling)
   ATP [cytosol] + CoA [cytosol] + H+ [periplasm] + Hexadecanoate (n-C16:0) [periplasm] => AMP [cytosol] + H+ [cytosol] + Palmitoyl-CoA (n-C16:0CoA) [cytosol] + Diphosphate [cytosol]

75. Fatty-acid-CoA thioesterase (hexadecanoate), EC 3.1.2.22
   H2O + Palmitoyl-CoA (n-C16:0CoA) => CoA + H+ + Hexadecanoate (n-C16:0)  (cytosol)

76. Fatty-acid-CoA ligase (hexadecenoate transport via vectoral Co-A coupling)
   ATP [cytosol] + CoA [cytosol] + H+ [periplasm] + Hexadecenoate (n-C16:1) [periplasm] => AMP [cytosol] + H+ [cytosol] + Hexadecenoyl-CoA (n-C16:1CoA) [cytosol] + Diphosphate [cytosol]

77. Fatty-acid-CoA thioesterase (hexadecenoate)
   H2O + Hexadecenoyl-CoA (n-C16:1CoA) => CoA + H+ + Hexadecenoate (n-C16:1)  (cytosol)

78. Glucosamine-1-phosphate N-acetyltransferase, EC 2.3.1.157
   Acetyl-CoA + D-Glucosamine 1-phosphate => N-Acetyl-D-glucosamine 1-phosphate + CoA + H+  (cytosol)
   Genes: WP_062916576.1

79. UDP-N-acetylglucosamine diphosphorylase, EC 2.7.7.23
   N-Acetyl-D-glucosamine 1-phosphate + H+ + UTP => Diphosphate + UDP-N-acetyl-D-glucosamine  (cytosol)
   Genes: WP_062916576.1

80. UDP-N-acetylglucosamine 1-carboxyvinyltransferase, EC 2.5.1.7
   Phosphoenolpyruvate + UDP-N-acetyl-D-glucosamine => Phosphate + UDP-N-acetyl-3-O-(1-carboxyvinyl)-D-glucosamine  (cytosol)
   Genes: murA or ADU73_RS06615

81. UDP-N-acetylenolpyruvoylglucosamine reductase, EC 1.3.1.98
   H+ + NADPH + UDP-N-acetyl-3-O-(1-carboxyvinyl)-D-glucosamine => NADP+ + UDP-N-acetylmuramate  (cytosol)
   Genes: WP_046871552.1

82. UDP-N-acetylmuramoyl-L-alanine synthetase, EC 6.3.2.8
   L-Alanine + ATP + UDP-N-acetylmuramate => ADP + H+ + Phosphate + UDP-N-acetylmuramoyl-L-alanine  (cytosol)
   Genes: WP_062904434.1

83. UDP-N-acetylmuramoyl-L-alanyl-D-glutamate synthetase, EC 6.3.2.9
   ATP + D-Glutamate + UDP-N-acetylmuramoyl-L-alanine => ADP + H+ + Phosphate + UDP-N-acetylmuramoyl-L-alanyl-D-glutamate  (cytosol)
   Genes: WP_062916513.1

84. UDP-N-acetylmuramoyl-L-alanyl-D-glutamyl-meso-2,6-diaminopimelate synthetase, EC 6.3.2.13
   Meso-2,6-Diaminoheptanedioate + ATP + UDP-N-acetylmuramoyl-L-alanyl-D-glutamate => ADP + H+ + Phosphate + UDP-N-acetylmuramoyl-L-alanyl-D-gamma-glutamyl-meso-2,6-diaminopimelate  (cytosol)
   Genes: WP_046871717.1 or WP_046872058.1 or ADU73_RS03155

85. Alpha-D-glucose cytidylyltransferase, EC 2.7.7.33
   CTP + D-Glucose 1-phosphate + H+ <=> Diphosphate + CDP-glucose  (cytosol)

86. CDP glucose 4 6 dehydratase, EC 4.2.1.45
   CDP-glucose => H2O + CDP-4-dehydro-6-deoxy-D-glucose  (cytosol)

87. CDP 4 dehydro 6 deoxyglucose reductase
   H+ + NADH + CDP-4-dehydro-6-deoxy-D-glucose => H2O + NAD+ + CDP-4-dehydro-3-6-dideoxy-D-glucose  (cytosol)

88. CDP abequose synthase
   H+ + NADH + CDP-4-dehydro-3-6-dideoxy-D-glucose => NAD+ + CDP-abequose  (cytosol)

89. Glucose-1-phosphate thymidylyltransferase, EC 2.7.7.24
   DTTP + D-Glucose 1-phosphate + H+ => DTDPglucose + Diphosphate  (cytosol)

90. DTDPglucose 4,6-dehydratase, EC 4.2.1.46
   DTDPglucose => DTDP-4-dehydro-6-deoxy-D-glucose + H2O  (cytosol)
   Genes: WP_056986289.1

91. DTDP-4-dehydrorhamnose 3,5-epimerase, EC 5.1.3.13
   DTDP-4-dehydro-6-deoxy-D-glucose => DTDP-4-dehydro-6-deoxy-L-mannose  (cytosol)
   Genes: WP_081115580.1

92. DTDP-4-dehydrorhamnose reductase, EC 1.1.1.133
   DTDP-4-dehydro-6-deoxy-L-mannose + H+ + NADPH => DTDP-L-rhamnose + NADP+  (cytosol)
   Genes: WP_046872380.1

93. UTP-glucose-1-phosphate uridylyltransferase (irreversible), EC 2.7.7.9
   D-Glucose 1-phosphate + H+ + UTP => Diphosphate + UDPglucose  (cytosol)
   Genes: galU

94. Glutamine-fructose-6-phosphate transaminase, EC 2.6.1.16
   D-Fructose 6-phosphate + L-Glutamine => D-Glucosamine 6-phosphate + L-Glutamate  (cytosol)
   Genes: glmS

95. Phosphoglucosamine mutase, EC 5.4.2.10
   D-Glucosamine 1-phosphate <=> D-Glucosamine 6-phosphate  (cytosol)
   Genes: glmM

96. Glutamate racemase, EC 5.1.1.3
   D-Glutamate <=> L-Glutamate  (cytosol)
   Genes: racE

97. Mannose-1-phosphate guanylyltransferase (GDP), EC 2.7.7.22
   GDP + H+ + D-Mannose 1-phosphate => GDP-D-mannose + Phosphate  (cytosol)

98. Murein D,D-carboxypeptidase (murein5p3p) (periplasm), EC 3.4.16.4
   H2O + Two linked disacharide pentapeptide and tripeptide murein units (uncrosslinked, middle of chain) => D-Alanine + Two linked disacharide tetrapeptide and tripeptide murein units (uncrosslinked, middle of chain)  (extracellular space)
   Genes: ADU73_RS05480

99. Myo-inositol 1-phosphatase, EC 3.1.3.25
   H2O + 1D-myo-Inositol 1-phosphate => Myo-Inositol + Phosphate  (cytosol)
   Genes: ADU73_RS00505

100. Murein polymerizing transglycosylase
   2 Undecaprenyl-diphospho-N-acetylmuramoyl-(N-acetylglucosamine)-L-ala-D-glu-meso-2,6-diaminopimeloyl-D-ala-D-ala => 2 H+ + Two linked disacharide pentapeptide murein units (uncrosslinked, middle of chain) + 2 Undecaprenyl diphosphate  (extracellular space)
   Genes: WP_046871724.1

101. Murein crosslinking transpeptidase 1A:(A2pm->D-ala) (periplasm)
   Two linked disacharide pentapeptide murein units (uncrosslinked, middle of chain) => D-Alanine + Two disacharide linked murein units, pentapeptide crosslinked tetrapeptide (A2pm->D-ala) (middle of chain)  (extracellular space)
   Genes: WP_046871724.1

102. Murein D,D-carboxypeptidase (murein5px4p) (periplasm), EC 3.4.16.4
   H2O + Two disacharide linked murein units, pentapeptide crosslinked tetrapeptide (A2pm->D-ala) (middle of chain) => D-Alanine + Two disacharide linked murein units, tetrapeptide corsslinked tetrapeptide (A2pm->D-ala) (middle of chain)  (extracellular space)
   Genes: ADU73_RS05480

103. Murein crosslinking transpeptidase 1B:(A2pm->A2pm) (periplasm)
   Two linked disacharide pentapeptide murein units (uncrosslinked, middle of chain) => D-Alanyl-D-alanine + Two disacharide linked murein units, pentapeptide corsslinked tripeptide (A2pm->A2pm) (middle of chain)  (extracellular space)
   Genes: WP_046871724.1

104. Murein D,D-carboxypeptidase (murein5p5p) (periplasm), EC 3.4.16.4
   H2O + Two linked disacharide pentapeptide murein units (uncrosslinked, middle of chain) => D-Alanine + Two linked disacharide pentapeptide and tetrapeptide murein units (uncrosslinked, middle of chain)  (extracellular space)
   Genes: ADU73_RS05480

105. Murein D,D-carboxypeptidase (murein5p4p) (periplasm), EC 3.4.16.4
   H2O + Two linked disacharide pentapeptide and tetrapeptide murein units (uncrosslinked, middle of chain) => D-Alanine + Two linked disacharide tetrapeptide murein units (uncrosslinked, middle of chain)  (extracellular space)
   Genes: ADU73_RS05480

106. Murein polymerizing transglycosylase 2 (three linked units)
   Two linked disacharide pentapeptide murein units (uncrosslinked, middle of chain) + Undecaprenyl-diphospho-N-acetylmuramoyl-(N-acetylglucosamine)-L-ala-D-glu-meso-2,6-diaminopimeloyl-D-ala-D-ala => H+ + Three linked disacharide pentapeptide murein units (uncrosslinked, middle of chain) + Undecaprenyl diphosphate  (extracellular space)
   Genes: WP_046871724.1

107. Murein crosslinking transpeptidase 1A:(A2pm->D-ala) (periplasm)
   Three linked disacharide pentapeptide murein units (uncrosslinked, middle of chain) => 2 D-Alanine + Three disacharide linked murein units (pentapeptide crosslinked tetrapeptide (A2pm->D-ala) tetrapeptide corsslinked tetrapeptide (A2pm->D-ala)) (middle of chain)  (extracellular space)
   Genes: WP_046871724.1

108. Murein D,D-carboxypeptidase (murein5px4px4p) (periplasm), EC 3.4.16.4
   H2O + Three disacharide linked murein units (pentapeptide crosslinked tetrapeptide (A2pm->D-ala) tetrapeptide corsslinked tetrapeptide (A2pm->D-ala)) (middle of chain) => D-Alanine + Three disacharide linked murein units (tetrapeptide crosslinked tetrapeptide (A2pm->D-ala) & tetrapeptide corsslinked tetrapeptide (A2pm->D-ala)) (middle of chain)  (extracellular space)
   Genes: ADU73_RS05480

109. O-antigen Acetyl-Transferase
   Acetyl-CoA + Undecaprenyl diphosphate galactose-rhamnose-mannose-abequose => CoA + Undecaprenyl diphosphate galactose-rhamnose-mannose-abequose-acetyl  (cytosol)

110. Undecaprenyl-diphosphatase
   H2O + Undecaprenyl diphosphate => H+ + Phosphate + Undecaprenyl phosphate  (cytosol)